2-deoxy-D-ribose 1-phosphate degradation in Rubrobacter xylanophilus

Class: Carbohydrate degradation. Proteins placed by automatic annotation (unreviewed entries).

Sub-pathway: D-glyceraldehyde 3-phosphate and acetaldehyde from 2-deoxy-alpha-D-ribose 1-phosphate
Step 2 of 2: deoxyribose-phosphate aldolase (EC 4.1.2.4). Genes: deoC (RxyAA322_08170, A0A510HK37)
  2-deoxy-D-ribose 5-phosphate = D-glyceraldehyde 3-phosphate + acetaldehyde [RHEA:12821]
